Organism: Ramlibacter pinisoli. Proteins placed by automatic annotation (unreviewed entries).

Sub-pathway: CO(2) and formate from oxalate
Step 1 of 2: formyl-CoA transferase (EC 2.8.3.16). Genes: frc (GON04_18400, A0A6N8IXW7), frc (GON04_18390, A0A6N8IZK2)
  formyl-CoA + oxalate = oxalyl-CoA + formate [RHEA:16545]

Pathway: oxalate degradation (metabolic intermediate degradation) in Ramlibacter pinisoli.
